Pathway: Nucleotide excision repair - Aeromonas caviae
KEGG pathway acav03420
Organism: Aeromonas caviae (Prokaryotes > Bacteria > other Gammaproteobacteria > Aeromonas)
Projected from a reference pathway through KEGG orthologs, so not all of it need apply to this organism.
Only part of this genome's gene assignments is listed here.
Class: Genetic Information Processing > Replication and repair

## Genes
* ligA (VI35_15315): NAD-dependent DNA ligase LigA [K01972; EC 6.5.1.2]
* VI35_20430: DNA polymerase I [K02335; EC 2.7.7.7]
* VI35_20300: DNA helicase II [K03657; EC 5.6.2.4]
* uvrC (VI35_13325): excinuclease ABC subunit UvrC [K03703]
* VI35_09865: transcription-repair coupling factor [K03723; EC 5.6.2.4]
